Protein biosynthesis > translation initiation > mRNA loading
Solanum lycopersicum, MapMan bin assignment (MapMan store resource 539)

Identifier: 17.3.2
Parent bin: Protein biosynthesis > translation initiation
Child terms with annotated genes: Protein biosynthesis > translation initiation > mRNA loading > mRNA unwinding factor (eIF4A) (5); Protein biosynthesis > translation initiation > mRNA loading > mRNA unwinding factor (eIF4B) (1); Protein biosynthesis > translation initiation > mRNA loading > eIF4F mRNA unwinding complex (4); Protein biosynthesis > translation initiation > mRNA loading > eIF-iso4F unwinding complex (4); Protein biosynthesis > translation initiation > mRNA loading > mRNA poly-A-tail binding factor (PABP) (6); Protein biosynthesis > translation initiation > mRNA loading > RNA-cap-binding factor (4EHP) (1)

Protein biosynthesis > translation initiation > mRNA loading > mRNA unwinding factor (eIF4A) (5):
LOC101244494 LOC101252510 LOC101266108 LOC101266405 LOC104648456

Protein biosynthesis > translation initiation > mRNA loading > mRNA unwinding factor (eIF4B) (1):
LOC101245057

Protein biosynthesis > translation initiation > mRNA loading > eIF4F mRNA unwinding complex (4):
- eIF4E2 (eukaryotic translation initiation factor eIF4E2)
- LOC101248714 (eukaryotic translation initiation factor 4G)
- eIF4E1 (translation initiation factor eIF4E1)
- Solyc08g077700

Protein biosynthesis > translation initiation > mRNA loading > eIF-iso4F unwinding complex (4):
eIF(iso)4G eIF(iso)4E Solyc07g005780 LOC101265205

Protein biosynthesis > translation initiation > mRNA loading > mRNA poly-A-tail binding factor (PABP) (6):
LOC101248632 LOC101258105 LOC101261596 LOC101264108 LOC101266448 Solyc06g062680

Protein biosynthesis > translation initiation > mRNA loading > RNA-cap-binding factor (4EHP) (1):
- LOC101267073 (eukaryotic translation initiation factor NCBP)
